Iron-sulfur cluster biosynthesis in Advenella mimigardefordensis DPN7

Class: Cofactor biosynthesis. Proteins placed by automatic annotation (unreviewed entries).

Member: cysteine desulfurase (EC 2.8.1.7). Genes: iscS (MIM_c18530, W0PFU6)
  (sulfur carrier)-H + L-cysteine = (sulfur carrier)-SH + L-alanine [RHEA:43892]
